AMP biosynthesis via de novo pathway in Hydrogenophaga aromaticivorans

Class: Purine metabolism. Proteins placed by automatic annotation (unreviewed entries).

Sub-pathway: AMP from IMP
Step 1 of 2: adenylosuccinate synthase (EC 6.3.4.4). Genes: purA (F3K02_07940, A0A7Y8GW58)
  IMP + L-aspartate + GTP = N(6)-(1,2-dicarboxyethyl)-AMP + GDP + phosphate + 2 H(+) [RHEA:15753]
Step 2 of 2: adenylosuccinate lyase (EC 4.3.2.2). Genes: purB (F3K02_03020, A0A7Y8GTS9)
  N(6)-(1,2-dicarboxyethyl)-AMP = fumarate + AMP [RHEA:16853]
  (2S)-2-[5-amino-1-(5-phospho-beta-D-ribosyl)imidazole-4-carboxamido]succinate = 5-amino-1-(5-phospho-beta-D-ribosyl)imidazole-4-carboxamide + fumarate [RHEA:23920]
